L-leucine degradation in Ustilaginoidea virens

Class: Amino-acid degradation. Proteins placed by automatic annotation (unreviewed entries).

Sub-pathway: (S)-3-hydroxy-3-methylglutaryl-CoA from 3-isovaleryl-CoA
Step 2 of 3: methylcrotonoyl-CoA carboxylase (EC 6.4.1.4). Genes: UV8b_04305 (A0A8E5HR77)
  3-methylbut-2-enoyl-CoA + hydrogencarbonate + ATP = 3-methyl-(2E)-glutaconyl-CoA + ADP + phosphate + H(+) [RHEA:13589]
